# RNA polymerase - Corynebacterium coyleae
KEGG pathway ccoy03020
Organism: Corynebacterium coyleae (Prokaryotes > Bacteria > Actinomycetota > Corynebacterium)
Derived from the reference map by orthology, which does not show that the pathway is active here.
Class: Genetic Information Processing > Transcription

Genes:
rpoA (CCOY_02155): DNA-directed RNA polymerase subunit alpha [K03040; EC 2.7.7.6]
rpoB (CCOY_01880): DNA-directed RNA polymerase subunit beta [K03043; EC 2.7.7.6]
rpoC (CCOY_01885): DNA-directed RNA polymerase subunit beta' [K03046; EC 2.7.7.6]
rpoZ (CCOY_06865): DNA-directed RNA polymerase subunit omega [K03060; EC 2.7.7.6]
